Pathway: beta-Lactam resistance - Listeria innocua (serotype 6a)
KEGG pathway lin01501
Organism: Listeria innocua (serotype 6a) (Prokaryotes > Bacteria > Bacilli > Listeria)
Derived from the reference map by orthology, which does not show that the pathway is active here.
Class: Human Diseases > Drug resistance: antimicrobial

Interactions and regulation (reference wiring, genes placed by orthology)
- lin0199 [penP] inhibits beta-Lactam antibiotics.
- beta-Lactam antibiotics inhibits pbpA [mrcA], lin2331 [pbp2A] and lin2888 [abcA].
- beta-Lactam antibiotics indirectly activates lin0200 [oppA] group (lin0200 [oppA], lin2300 [oppA], lin2299 [oppB], lin2298 [oppC], lin2297 [oppD], lin2296 [oppF]).

Genes
- lin0200: similar to ABC transporter oligopeptide-binding protein [K15580]
- lin2300: similar to pheromone ABC transporter (binding protein) [K15580]
- lin2299: similar to oligopeptide ABC transporter (permease) [K15581]
- lin2298: similar to oligopeptide ABC transporter (permease) [K15582]
- lin2297: similar to oligopeptide ABC transporter (ATP-binding protein) [K15583]
- lin2296: similar to oligopeptide ABC transporter (ATP-binding protein) [K10823]
- lin0199: some similarities to probable beta-lactamase [K17836; EC 3.5.2.6]
- lin2888: similar to ABC transporter (ATP-binding protein) [K18104; EC 7.6.2.2]
- pbpA: similar to penicillin-binding protein 2A [K05366; EC 2.4.99.28, 3.4.16.4]
- lin2331: similar to penicillin-binding protein [K12555; EC 2.4.99.28, 3.4.16.4]
